Organism: Takifugu rubripes. Proteins placed by automatic annotation (unreviewed entries).

Sub-pathway: pyridoxine 5'-phosphate from D-erythrose 4-phosphate
Step 3 of 5: phosphoserine transaminase (EC 2.6.1.52). Genes: psat1 (H2RNU2)
  4-(phosphooxy)-L-threonine + 2-oxoglutarate = (R)-3-hydroxy-2-oxo-4-phosphooxybutanoate + L-glutamate [RHEA:16573]
  O-phospho-L-serine + 2-oxoglutarate = 3-phosphooxypyruvate + L-glutamate [RHEA:14329]

Pathway: pyridoxine 5'-phosphate biosynthesis (cofactor biosynthesis) in Takifugu rubripes.
